Target: Hccs
Organism: Mus musculus (translated from human by orthology)
Evidence: text mining, prediction, high-throughput screens or automatic expansion of pathway diagrams; not curated as such by hand
Identifier: P53702
Protein name: Holocytochrome c-type synthase

Text-mined or predicted regulation:
1. Transcription factors without a cited paper, each regulates transcription of Hccs: Ctcf, E2f4, Ets1, Foxa1, Gata2, Gata3, Hnf4a, Stat1, Tfap2c [PAZAR, DoRothEA confidence D]